Glutathione biosynthesis in Plasmodium knowlesi strain H

Class: Sulfur metabolism. Proteins placed by automatic annotation (unreviewed entries).

Other members. Genes: PKNH_0111100 (A0A384KMB9), PKNH_0716900 (A0A384KQ46)
